Organism: Evansella cellulosilytica DSM 2522. Proteins placed by automatic annotation (unreviewed entries).

Member: beta-ketoacyl-[acyl-carrier-protein] synthase III (EC 2.3.1.180); branched-chain beta-ketoacyl-[acyl-carrier-protein] synthase (EC 2.3.1.300). Genes: fabH (Bcell_2922, E6TXW0)
  malonyl-[ACP] + acetyl-CoA + H(+) = 3-oxobutanoyl-[ACP] + CO2 + CoA [RHEA:12080]
  2-methylpropanoyl-CoA + malonyl-[ACP] + H(+) = 4-methyl-3-oxopentanoyl-[ACP] + CO2 + CoA [RHEA:42268]
  butanoyl-CoA + malonyl-[ACP] + H(+) = 3-oxohexanoyl-[ACP] + CO2 + CoA [RHEA:42248]
  hexanoyl-CoA + malonyl-[ACP] + H(+) = 3-oxooctanoyl-[ACP] + CO2 + CoA [RHEA:42256]
  3-methylbutanoyl-CoA + malonyl-[ACP] + H(+) = 5-methyl-3-oxohexanoyl-[ACP] + CO2 + CoA [RHEA:42272]
  propanoyl-CoA + malonyl-[ACP] + H(+) = 3-oxopentanoyl-[ACP] + CO2 + CoA [RHEA:42244]
  (2S)-2-methylbutanoyl-CoA + malonyl-[ACP] + H(+) = (4S)-4-methyl-3-oxohexanoyl-[ACP] + CO2 + CoA [RHEA:42276]
  pentanoyl-CoA + malonyl-[ACP] + H(+) = 3-oxoheptanoyl-[ACP] + CO2 + CoA [RHEA:42252]
  heptanoyl-CoA + malonyl-[ACP] + H(+) = 3-oxononanoyl-[ACP] + CO2 + CoA [RHEA:42260]
Member: beta-ketoacyl-[acyl-carrier-protein] synthase III (EC 2.3.1.180); branched-chain beta-ketoacyl-[acyl-carrier-protein] synthase (EC 2.3.1.300). Genes: fabH (Bcell_0638, E6TYI2)
  malonyl-[ACP] + acetyl-CoA + H(+) = 3-oxobutanoyl-[ACP] + CO2 + CoA [RHEA:12080]
  2-methylpropanoyl-CoA + malonyl-[ACP] + H(+) = 4-methyl-3-oxopentanoyl-[ACP] + CO2 + CoA [RHEA:42268]
  butanoyl-CoA + malonyl-[ACP] + H(+) = 3-oxohexanoyl-[ACP] + CO2 + CoA [RHEA:42248]
  3-methylbutanoyl-CoA + malonyl-[ACP] + H(+) = 5-methyl-3-oxohexanoyl-[ACP] + CO2 + CoA [RHEA:42272]
  hexanoyl-CoA + malonyl-[ACP] + H(+) = 3-oxooctanoyl-[ACP] + CO2 + CoA [RHEA:42256]
  propanoyl-CoA + malonyl-[ACP] + H(+) = 3-oxopentanoyl-[ACP] + CO2 + CoA [RHEA:42244]
  (2S)-2-methylbutanoyl-CoA + malonyl-[ACP] + H(+) = (4S)-4-methyl-3-oxohexanoyl-[ACP] + CO2 + CoA [RHEA:42276]
  pentanoyl-CoA + malonyl-[ACP] + H(+) = 3-oxoheptanoyl-[ACP] + CO2 + CoA [RHEA:42252]
  heptanoyl-CoA + malonyl-[ACP] + H(+) = 3-oxononanoyl-[ACP] + CO2 + CoA [RHEA:42260]
Member: 3-oxoacyl-[acyl-carrier-protein] reductase (EC 1.1.1.100). Genes: Bcell_2535 (E6TTM3)
  a (3R)-hydroxyacyl-[ACP] + NADP(+) = a 3-oxoacyl-[ACP] + NADPH + H(+) [RHEA:17397]
Member: beta-ketoacyl-[acyl-carrier-protein] synthase I (EC 2.3.1.41); beta-ketoacyl-[acyl-carrier-protein] synthase II (EC 2.3.1.179). Genes: Bcell_2878 (E6TX40), Bcell_2921 (E6TXV9)
  a fatty acyl-[ACP] + malonyl-[ACP] + H(+) = a 3-oxoacyl-[ACP] + holo-[ACP] + CO2 [RHEA:22836]
  (9Z)-hexadecenoyl-[ACP] + malonyl-[ACP] + H(+) = 3-oxo-(11Z)-octadecenoyl-[ACP] + holo-[ACP] + CO2 [RHEA:55040]
Other members. Genes: acpP (Bcell_2534, E6TTM2), Bcell_1710 (E6TXP7)

Pathway: fatty acid biosynthesis (lipid metabolism) in Evansella cellulosilytica DSM 2522.
